Regulon: 491407 targets
Species: Arabidopsis lyrata
Database: PlantRegMap
Method: promoter scan with the factor's binding motif, no further support

Genes with the motif in their promoter (290):
317232, 318756, 321574, 322539, 323549, 323654, 324194, 325456, 325545, 326799, 327275, 329043, 329616, 329638, 330465, 332601, 333266, 334309, 334590, 338140, 338633, 340534, 343019, 344203, 345962,
346720, 347211, 347431, 347926, 349525, 349537, 351278, 351421, 351902, 355403, 356527, 356827, 358053, 359541, 470051, 472231, 472896, 473173, 474545, 474546, 474781, 475208, 475589, 475777, 475861,
475938, 475990, 477206, 477271, 477352, 477353, 477563, 477636, 478027, 478303, 478305, 479521, 479582, 479878, 480236, 480360, 480902, 480914, 481013, 481027, 481515, 481708, 481829, 482889, 482899,
484185, 484402, 484492, 484568, 484913, 485362, 486125, 486323, 486560, 486635, 486694, 487083, 487615, 488106, 488410, 489072, 489113, 489158, 489532, 490020, 490696, 490906, 490979, 491040, 491378,
491636, 491663, 491799, 493082, 493344, 493491, 493893, 494127, 494800, 495032, 495275, 495472, 495753, 496538, 496840, 887646, 887770, 888029, 891063, 891137, 891181, 891272, 891366, 891370, 892258,
893687, 893806, 893830, 894669, 894833, 894854, 894896, 895170, 895208, 895629, 895873, 896547, 896879, 897421, 897565, 897839, 899782, 899881, 899970, 900355, 900578, 903841, 904201, 905423, 906210,
906279, 906372, 906481, 906692, 906919, 908029, 908424, 909718, 911048, 911407, 911935, 913919, 914060, 914441, 914646, 915733, 915876, 916200, 916359, 916460, 917419, 918675, 919330, 919366, 919779,
920146, 920383, 921026, 921555, 921560, 922010, 922461, 922568, 922573, 922837, 923379, 924051, 924067, 924123, 924516, 924634, 924918, 924968, 925007, 925046, 925067, 925189, 925310, 925331, 925332,
925524, 925924, 926321, 926322, 926700, 927518, 927794, 927821, 928255, 928500, 928535, 928614, 929328, 930328, 930329, 930410, 930671, 930748, 931184, 931715, 932428, 932598, 932799, 932800, 932840,
933062, 933569, 933611, 933612, 933692, 935015, 935463, 935464, 935988, 936012, 936294, 936579, 936727, 937010, 937018, 937372, 938638, 939179, 939352, 939360, 939440, 939441, 939882, 941473, 941522,
942959, 943181, 943307, 943560, 943625, 943769, 943788, 943962, 944785, 944878, 945872, 945879, 946710, 946967, 946986, 947079, 947105, 947110, 947291, 947481, 947484, 947629, 947825, 947904, 948084,
948480, 948744, 948747, 948811, 951192, 951196, 951224, 951423, 951548, 951618, 951745, 951746, 952076, 952186, 952449
